Fructoselysine and Psicoselysine Degradation (SMP0645785, PW686130)

Organism: Alloprevotella tannerae ATCC 51259
Category: Metabolite Pathway / Metabolic
Propagated by homology from SMP0002063

Description:
Fructosamines are compounds that result from glycation reactions between a sugar and a primary amine, followed by isomerization via the Amadori rearrangement. In fructoselysine degradation, fructoselysine firstly converts to 1-[(5-Amino-5-carboxypentyl)amino]-1-deoxyfructose by protein frlC, and then 1-[(5-Amino-5-carboxypentyl)amino]-1-deoxyfructose is transformed to fructoselysine-6-phosphate by fructoselysine kinase which is powered by ATP. Fructoselysine-6-phosphate finally degrades to β-D-Glucose 6-phosphate and L-lysine by fructoselysine 6-phosphate deglycase.

Proteins:
Glutamine--fructose-6-phosphate aminotransferase [isomerizing]

Genes in the diagram:
GCWU000325_00442, GCWU000325_02161, glmS

Compounds and other labels in the diagram:
1-[(5-Amino-5-carboxypentyl)amino]-1-deoxyfructose; Adenosine diphosphate; Adenosine triphosphate; Fructoselysine; Fructoselysine-6-phosphate; Hydrogen Ion; L-Lysine; Water; β-D-Glucose 6-phosphate